Dimethylallyl diphosphate biosynthesis in Sphingomonas lenta

Class: Isoprenoid biosynthesis. Proteins placed by automatic annotation (unreviewed entries).

Sub-pathway: dimethylallyl diphosphate from (2E)-4-hydroxy-3-methylbutenyl diphosphate
Step 1 of 1: 4-hydroxy-3-methylbut-2-enyl diphosphate reductase (EC 1.17.7.4). Genes: ispH (CKY28_01575, A0A2A2SJR9)
  dimethylallyl diphosphate + 2 oxidized [2Fe-2S]-[ferredoxin] + H2O = (2E)-4-hydroxy-3-methylbut-2-enyl diphosphate + 2 reduced [2Fe-2S]-[ferredoxin] + 2 H(+) [RHEA:24825]
  isopentenyl diphosphate + 2 oxidized [2Fe-2S]-[ferredoxin] + H2O = (2E)-4-hydroxy-3-methylbut-2-enyl diphosphate + 2 reduced [2Fe-2S]-[ferredoxin] + 2 H(+) [RHEA:24488]
